Dickeya fangzhongdai PA1
========================

Carbohydrate-active enzymes of this genome, by CAZy family (locus or protein name [GenBank protein]).
Taxonomy ID: 1778540
Lineage: cellular organisms; Bacteria; Pseudomonadati; Pseudomonadota; Gammaproteobacteria; Enterobacterales; Pectobacteriaceae; Dickeya
Glycoside Hydrolases (GH) in 45 proteins; GlycosylTransferases (GT) in 43 proteins; Polysaccharide Lyases (PL) in 17 proteins; Carbohydrate Esterases (CE) in 6 proteins; Carbohydrate-Binding Modules (CBM) in 11 proteins

GH1 (5): B6N31_13350 [AYH48587.1]; B6N31_17875 [AYH49376.1]; B6N31_17820 [AYH49369.1]; B6N31_02100 [AYH46595.1]; B6N31_17825 [AYH49370.1]
GH2 (1): B6N31_07605 (LacZ) [AYH47558.1]
GH3 (3): B6N31_08715 [AYH47756.1]; B6N31_13730 [AYH48658.1]; B6N31_08985 [AYH47804.1]
GH5+CBM5 (1): B6N31_14295 [AYH48760.1]
GH8 (1): B6N31_21305 [AYH50001.1]
GH19 (2): B6N31_20095 [AYH49782.1]; B6N31_00645 [AYH46337.1]
GH23 (3): B6N31_18965 [AYH49578.1]; B6N31_04790 [AYH47054.1]; B6N31_16190 [AYH49094.1]
GH23+CBM50+CBM50 (1): B6N31_16595 [AYH49161.1]
GH24 (1): B6N31_19370 [AYH49651.1]
GH26 (1): B6N31_19615 [AYH49696.1]
GH28 (3): B6N31_05855 [AYH47252.1]; B6N31_20700 [AYH49895.1]; B6N31_17445 [AYH49298.1]
GH30 (1): B6N31_11365 [AYH48242.1]
GH31 (1): B6N31_13700 [AYH48653.1]
GH32 (1): B6N31_01925 [AYH46561.1]
GH33 (2): B6N31_18335 [AYH49464.1]; B6N31_21445 [AYH50029.1]
GH36 (1): B6N31_08045 [AYH47636.1]
GH42 (1): B6N31_15325 [AYH48936.1]
GH43+CBM91 (1): B6N31_03735 [AYH46888.1]
GH53 (1): B6N31_15330 [AYH48937.1]
GH73 (1): B6N31_14130 [AYH48730.1]
GH77 (1): B6N31_20295 [AYH49821.1]
GH102 (1): B6N31_04920 [AYH47073.1]
GH103 (2): B6N31_12060 [AYH48363.1]; B6N31_03905 [AYH46916.1]
GH104 (1): B6N31_14310 [AYH48763.1]
GH105 (2): B6N31_17465 [AYH49302.1]; B6N31_18210 [AYH49441.1]
GH186 (1): B6N31_13900 (MdoG) [AYH48691.1]
GHnc (2): B6N31_08520 [AYH47723.1]; B6N31_13780 [AYH48668.1]
GT1 (2): B6N31_04070 [AYH50201.1]; B6N31_14380 [AYH48772.1]
GT2 (9): B6N31_02765 [AYH46715.1]; B6N31_21325 [AYH50005.1]; B6N31_03660 [AYH46874.1]; B6N31_06815 [AYH47422.1]; B6N31_13895 [AYH48690.1]; B6N31_22050 [AYH50136.1]; B6N31_06785 [AYH47416.1]; B6N31_08670 [AYH50255.1]; B6N31_00850 [AYH46375.1]
GT4 (9): B6N31_02770 [AYH50184.1]; B6N31_00875 [AYH46379.1]; B6N31_19205 [AYH49621.1]; B6N31_00860 [AYH46376.1]; B6N31_06775 [AYH47415.1]; B6N31_06770 [AYH47414.1]; B6N31_02775 [AYH46716.1]; B6N31_06780 [AYH50227.1]; B6N31_06765 [AYH47413.1]
GT5 (1): B6N31_20355 [AYH49831.1]
GT9 (4): B6N31_00890 [AYH46382.1]; B6N31_00885 [AYH46381.1]; B6N31_00880 [AYH46380.1]; B6N31_00865 [AYH46377.1]
GT19 (1): B6N31_05100 [AYH47108.1]
GT26 (1): B6N31_20630 [AYH49882.1]
GT28 (1): B6N31_18515 [AYH49496.1]
GT30 (1): B6N31_00855 [AYH50167.1]
GT35 (2): B6N31_20300 [AYH49822.1]; B6N31_20350 [AYH49830.1]
GT41 (1): B6N31_14025 [AYH50326.1]
GT51 (3): B6N31_20205 [AYH49803.1]; B6N31_16440 [AYH49134.1]; B6N31_01760 [AYH46530.1]
GT56 (1): B6N31_20640 [AYH49884.1]
GT81 (1): B6N31_11000 [AYH48174.1]
GT83 (1): B6N31_22065 [AYH50139.1]
GT119 (2): B6N31_06200 [AYH47317.1]; B6N31_18520 [AYH49497.1]
GT120 (1): B6N31_20635 [AYH49883.1]
GT121 (1): B6N31_00870 [AYH46378.1]
GTnc (1): B6N31_06825 [AYH47424.1]
PL1 (7): B6N31_20130 [AYH49789.1]; B6N31_16150 [AYH49087.1]; B6N31_20120 [AYH49787.1]; B6N31_20125 [AYH49788.1]; B6N31_02985 [AYH46754.1]; B6N31_16140 [AYH49085.1]; B6N31_16145 [AYH49086.1]
PL2 (1): B6N31_11695 [AYH48299.1]
PL3 (1): B6N31_15365 [AYH48942.1]
PL4 (1): B6N31_04315 [AYH46991.1]
PL9 (3): B6N31_21945 [AYH50115.1]; B6N31_14300 [AYH48761.1]; B6N31_10030 [AYH47991.1]
PL10 (1): B6N31_10495 [AYH48079.1]
PL22 (1): B6N31_11805 [AYH48321.1]
PL26 (1): B6N31_08150 [AYH47656.1]
PL38 (1): B6N31_01765 [AYH46531.1]
CE4 (1): B6N31_17175 [AYH49254.1]
CE8 (2): B6N31_09160 [AYH47839.1]; B6N31_16160 [AYH49089.1]
CE9 (1): B6N31_06340 [AYH47337.1]
CE11 (1): B6N31_18490 [AYH49491.1]
CE12 (1): B6N31_16155 [AYH49088.1]
CBM4+GH148 (1): B6N31_10125 [AYH48008.1]
CBM48+GH13 (1): B6N31_20365 [AYH49833.1]
CBM50 (2): B6N31_10400 [AYH48061.1]; B6N31_17365 (NlpD) [AYH49282.1]
CBM50+CBM50 (1): B6N31_19140 [AYH49611.1]
CBM63 (1): B6N31_11025 [AYH50287.1]
CBM108 (1): B6N31_09025 [AYH47812.1]
CBMnc+GH13 (1): B6N31_20370 [AYH49834.1]